Hydrogen sulfide biosynthesis in Sphingomonas trueperi

Class: Sulfur metabolism. Proteins placed by automatic annotation (unreviewed entries).

Sub-pathway: sulfite from sulfate
Step 1 of 3: sulfate adenylyltransferase (EC 2.7.7.4). Genes: cysD (GGR89_001175, A0A7X5XZA3)
  sulfate + ATP + H(+) = adenosine 5'-phosphosulfate + diphosphate [RHEA:18133]
Step 1 of 3: sulfate adenylyltransferase (EC 2.7.7.4); adenylyl-sulfate kinase (EC 2.7.1.25). Genes: cysC (GGR89_001174, A0A7X6BBB9)
  sulfate + ATP + H(+) = adenosine 5'-phosphosulfate + diphosphate [RHEA:18133]
  adenosine 5'-phosphosulfate + ATP = 3'-phosphoadenylyl sulfate + ADP + H(+) [RHEA:24152]
